Organism: Pseudooctadecabacter jejudonensis. Proteins placed by automatic annotation (unreviewed entries).

Sub-pathway: menaquinol from 1,4-dihydroxy-2-naphthoate
Step 2 of 2: demethylmenaquinone methyltransferase (EC 2.1.1.163); 2-methoxy-6-polyprenyl-1,4-benzoquinol methylase (EC 2.1.1.201). Genes: ubiE (PSJ8397_01471, A0A1Y5S3Q9)
  a 2-demethylmenaquinol + S-adenosyl-L-methionine = a menaquinol + S-adenosyl-L-homocysteine + H(+) [RHEA:42640]
  a 2-methoxy-6-(all-trans-polyprenyl)benzene-1,4-diol + S-adenosyl-L-methionine = a 5-methoxy-2-methyl-3-(all-trans-polyprenyl)benzene-1,4-diol + S-adenosyl-L-homocysteine + H(+) [RHEA:28286]

Pathway: menaquinone biosynthesis (quinol/quinone metabolism) in Pseudooctadecabacter jejudonensis.
